Organism: Utricularia gibba
Source: MapMan bin assignment (PLAZA 5.0)

Eta (1):
unitig_748.g8071

Theta (1):
unitig_37.g12219

Kappa (1):
unitig_21.g20718

Lambda (1):
unitig_748.g7742

Subgroup 5 (1):
unitig_26.g10234

Zeta heterodimer (1):
unitig_0.g2311

MapMan bin: DNA damage response > DNA repair polymerase activities
Identifier: 14.2
Parent bin: DNA damage response
Child terms with annotated genes: DNA damage response > DNA repair polymerase activities > DNA polymerase eta (POLH) (1); DNA damage response > DNA repair polymerase activities > DNA polymerase theta (TEB) (1); DNA damage response > DNA repair polymerase activities > DNA polymerase kappa (POLK) (1); DNA damage response > DNA repair polymerase activities > DNA polymerase lambda (POLL) (1); DNA damage response > DNA repair polymerase activities > DNA polymerase (REV1) (1); DNA damage response > DNA repair polymerase activities > DNA polymerase zeta heterodimer (1)
